EMBL GEMs Pontibacillus halophilus JSM 076056 DSM 19796: Nucleotides and nucleic acids
Organism: Pontibacillus halophilus JSM 076056 DSM 19796
9 reactions and 7 genes.
The model file names no subsystems; reactions are grouped by the subsystem or pathway that their identifiers have in BiGG, VMH, KEGG or MetaCyc, so a group may be only a fragment of its pathway.

1. Deoxycytidine kinase (ADADir), EC 2.7.1.145, 2.7.1.213, 2.7.1.74
   ATP + Deoxycytidine => ADP + DCMP + H+  (cytosol)
   Genes: WP_026799249.1

2. Deoxyinosine kinase (DINSK)
   ATP + Deoxyinosine => ADP + DIMP  (cytosol)
   Genes: WP_026799250.1

3. NAD kinase  GTP (NADK1), EC 2.7.1.23
   GTP + NAD+ => GDP + H+ + NADP+  (cytosol)
   Genes: WP_026800180.1

4. NAD kinase  dATP (NADK2), EC 2.7.1.23
   DATP + NAD+ => DADP + H+ + NADP+  (cytosol)
   Genes: WP_026800180.1

5. NAD kinase  dGTP (NADK3), EC 2.7.1.23
   DGTP + NAD+ => DGDP + H+ + NADP+  (cytosol)
   Genes: WP_026800180.1

6. NAD kinase  dCTP (NADK4), EC 2.7.1.23
   DCTP + NAD+ => DCDP + H+ + NADP+  (cytosol)
   Genes: WP_026800180.1

7. NAD kinase  dTTP (NADK5), EC 2.7.1.23
   DTTP + NAD+ => DTDP + H+ + NADP+  (cytosol)
   Genes: WP_026800180.1

8. Phosphoribosylformylglycinamidine synthase (PRFGS_1), EC 6.3.5.3
   ATP + N2-Formyl-N1-(5-phospho-D-ribosyl)glycinamide + L-Glutamine + H2O => ADP + 2-(Formamido)-N1-(5-phospho-D-ribosyl)acetamidine + L-Glutamate + 2 H+ + Phosphate  (cytosol)
   Genes: WP_026801585.1 and WP_026801586.1 and WP_026801587.1

9. Phosphoribosylaminoimidazole synthetase (PRAIS_1), EC 6.3.3.1
   ATP + 2-(Formamido)-N1-(5-phospho-D-ribosyl)acetamidine => ADP + 5-amino-1-(5-phospho-D-ribosyl)imidazole + H+ + Phosphate  (cytosol)
   Genes: WP_026801583.1

Genes: WP_026799249.1, WP_026799250.1, WP_026800180.1, WP_026801583.1, WP_026801585.1, WP_026801586.1, WP_026801587.1